Pathway: Citrate cycle (TCA cycle) - Glaciimonas sp. PAMC28666
KEGG pathway glc00020
Organism: Glaciimonas sp. PAMC28666 (Prokaryotes > Bacteria > Betaproteobacteria > Glaciimonas)
The steps and any description are KEGG's general ones. This genome's genes are matched to them by orthology.
Class: Metabolism > Carbohydrate metabolism

[Citrate cycle (TCA cycle, Krebs cycle) (module M00009, complete in this genome)]
(1) Acetyl-CoA + Oxaloacetate <=> Citrate. Citrate + CoA <=> Acetyl-CoA + H2O + Oxaloacetate (R00351, EC 2.3.3.1). Catalysed by citrate synthase: gltA (JQN73_19970).
(2) Citrate <=> Isocitrate. Citrate <=> cis-Aconitate + H2O (R01325, EC 4.2.1.3). Catalysed by aconitate hydratase: acnA (JQN73_19920). Then: Isocitrate <=> cis-Aconitate + H2O (R01900, EC 4.2.1.3). Catalysed by aconitate hydratase: acnA. Alternatively: Citrate <=> Isocitrate (R01324, EC 4.2.1.3). Catalysed by aconitate hydratase: acnA.
(3) Isocitrate => 2-Oxoglutarate. Isocitrate + NADP+ <=> Oxalosuccinate + NADPH + H+ (R01899, EC 1.1.1.42). Catalysed by isocitrate dehydrogenase: icd (JQN73_14525), JQN73_20300. Then: Oxalosuccinate <=> 2-Oxoglutarate + CO2 (R00268, EC 1.1.1.42). Catalysed by isocitrate dehydrogenase: icd, JQN73_20300. Alternatively: Isocitrate + NADP+ <=> 2-Oxoglutarate + CO2 + NADPH + H+ (R00267, EC 1.1.1.42). Catalysed by isocitrate dehydrogenase: icd, JQN73_20300.
(4) 2-Oxoglutarate + Enzyme N6-(lipoyl)lysine => [Dihydrolipoyllysine-residue succinyltransferase] S-succinyldihydrolipoyllysine. 2-Oxoglutarate + Thiamin diphosphate <=> 3-Carboxy-1-hydroxypropyl-ThPP + CO2 (R00621, EC 1.2.4.2). Catalysed by 2-oxoglutarate dehydrogenase E1 component: JQN73_19975. Then: 3-Carboxy-1-hydroxypropyl-ThPP + Enzyme N6-(lipoyl)lysine <=> [Dihydrolipoyllysine-residue succinyltransferase] S-succinyldihydrolipoyllysine + Thiamin diphosphate (R03316, EC 1.2.4.2). Catalysed by 2-oxoglutarate dehydrogenase E1 component: JQN73_19975. Alternatively: 2-Oxoglutarate + Enzyme N6-(lipoyl)lysine <=> [Dihydrolipoyllysine-residue succinyltransferase] S-succinyldihydrolipoyllysine + CO2 (R01700, EC 1.2.4.2). Catalysed by 2-oxoglutarate dehydrogenase E1 component: JQN73_19975.
(5) [Dihydrolipoyllysine-residue succinyltransferase] S-succinyldihydrolipoyllysine <=> Succinyl-CoA + Enzyme N6-(dihydrolipoyl)lysine. Succinyl-CoA + Enzyme N6-(dihydrolipoyl)lysine <=> CoA + [Dihydrolipoyllysine-residue succinyltransferase] S-succinyldihydrolipoyllysine (R02570, EC 2.3.1.61). Catalysed by 2-oxoglutarate dehydrogenase E2 component (dihydrolipoamide succinyltransferase): odhB (JQN73_19980).
(6) Enzyme N6-(dihydrolipoyl)lysine <=> Enzyme N6-(lipoyl)lysine. Enzyme N6-(dihydrolipoyl)lysine + NAD+ <=> Enzyme N6-(lipoyl)lysine + NADH + H+ (R07618, EC 1.8.1.4). Catalysed by dihydrolipoyl dehydrogenase: lpdA (JQN73_13630), lpdA (JQN73_19985).
(7) Succinyl-CoA <=> Succinate. ATP + Succinate + CoA <=> ADP + Orthophosphate + Succinyl-CoA (R00405, EC 6.2.1.5). Catalysed by succinyl-CoA synthetase alpha subunit: sucD (JQN73_11020); succinyl-CoA synthetase beta subunit: sucC (JQN73_11015).
(8) Succinate <=> Fumarate. Quinone + Succinate <=> Hydroquinone + Fumarate (R02164, EC 1.3.5.1). Catalysed by succinate dehydrogenase flavoprotein subunit: JQN73_19955; succinate dehydrogenase iron-sulfur subunit: JQN73_19960; succinate dehydrogenase cytochrome b subunit: sdhC (JQN73_19945); succinate dehydrogenase membrane anchor subunit: sdhD (JQN73_19950).
(9) Fumarate <=> (S)-Malate. (S)-Malate <=> Fumarate + H2O (R01082, EC 4.2.1.2). Catalysed by fumarate hydratase, class I: JQN73_02920; fumarate hydratase, class II: fumC (JQN73_04155).
(10) (S)-Malate <=> Oxaloacetate. (S)-Malate + NAD+ <=> Oxaloacetate + NADH + H+ (R00342, EC 1.1.1.37). Catalysed by malate dehydrogenase: JQN73_19935.

[Pyruvate oxidation, pyruvate => acetyl-CoA (module M00307, complete in this genome)]
(1) Pyruvate + Thiamin diphosphate => 2-(alpha-Hydroxyethyl)thiamine diphosphate. Pyruvate + Thiamin diphosphate <=> 2-(alpha-Hydroxyethyl)thiamine diphosphate + CO2 (R00014, EC 1.2.4.1). Catalysed by pyruvate dehydrogenase E1 component: aceE (JQN73_13615), mdeB (JQN73_16465).
(2) 2-(alpha-Hydroxyethyl)thiamine diphosphate + Enzyme N6-(lipoyl)lysine <=> [Dihydrolipoyllysine-residue acetyltransferase] S-acetyldihydrolipoyllysine + Thiamin diphosphate (R03270, EC 1.2.4.1). Catalysed by pyruvate dehydrogenase E1 component: aceE, mdeB.
(3) [Dihydrolipoyllysine-residue acetyltransferase] S-acetyldihydrolipoyllysine <=> Acetyl-CoA + Enzyme N6-(dihydrolipoyl)lysine. Acetyl-CoA + Enzyme N6-(dihydrolipoyl)lysine <=> CoA + [Dihydrolipoyllysine-residue acetyltransferase] S-acetyldihydrolipoyllysine (R02569, EC 2.3.1.12). Catalysed by pyruvate dehydrogenase E2 component (dihydrolipoyllysine-residue acetyltransferase): aceF (JQN73_13620).
  Alternative to steps 1-3: Pyruvate => Acetyl-CoA. Pyruvate + CoA + NAD+ <=> Acetyl-CoA + CO2 + NADH + H+ (R00209, EC 1.2.1.104). Catalysed by pyruvate dehydrogenase E1 component: aceE, mdeB; dihydrolipoyl dehydrogenase: lpdA; pyruvate dehydrogenase E2 component (dihydrolipoyllysine-residue acetyltransferase): aceF.
(4) Enzyme N6-(dihydrolipoyl)lysine <=> Enzyme N6-(lipoyl)lysine. Reaction R07618 (lpdA), as in step 6 of module M00009.

[Further reactions]
  Oxaloacetate => Phosphoenolpyruvate. GTP + Oxaloacetate <=> GDP + Phosphoenolpyruvate + CO2 (R00431, EC 4.1.1.32). Catalysed by phosphoenolpyruvate carboxykinase (GTP): JQN73_08700.
  Oxaloacetate => Phosphoenolpyruvate. ITP + Oxaloacetate <=> IDP + Phosphoenolpyruvate + CO2 (R00726, EC 4.1.1.32). Catalysed by phosphoenolpyruvate carboxykinase (GTP): JQN73_08700.

[Modules complete in this genome]
  Citrate cycle, first carbon oxidation, oxaloacetate => 2-oxoglutarate (M00010)
  Citrate cycle, second carbon oxidation, 2-oxoglutarate => oxaloacetate (M00011)
  Gluconeogenesis, oxaloacetate => fructose-6P (M00003)
  Citrate cycle (TCA cycle, Krebs cycle) (M00009)
  Pyruvate oxidation, pyruvate => acetyl-CoA (M00307)
  Methylcitrate cycle (M00982)
